MapMan bin: Vesicle trafficking > multi-pathway trafficking regulation > clathrin coated vesicle (CCV) machinery > CCV accessory factor activities > regulatory protein (MTV1)
Species: Zea mays
Database: MapMan bin assignment (MapMan store resource 537)
Identifier: 22.5.1.8.3
Parent bin: Vesicle trafficking > multi-pathway trafficking regulation > clathrin coated vesicle (CCV) machinery > CCV accessory factor activities

Genes assigned to this bin (3):
- Zm00001d017318
- LOC100277859 (uncharacterized LOC100277859)
- LOC103649541 (protein MODIFIED TRANSPORT TO THE VACUOLE 1)
